A KEGG organism pathway
Organism: Theropithecus gelada (gelada) (Eukaryotes > Animals > Mammals > Primates)
Projected from a reference pathway through KEGG orthologs, so not all of it need apply to this organism.

Reaction sequence 1
1. Pantothenate => D-4'-Phosphopantothenate. ATP + Pantothenate <=> ADP + D-4'-Phosphopantothenate (R03018, EC 2.7.1.33). Catalysed by type II pantothenate kinase: PANK3 (112626174), PANK1 (112632090), PANK2 (112632764).
2. D-4'-Phosphopantothenate => (R)-4'-Phosphopantothenoyl-L-cysteine. ATP + D-4'-Phosphopantothenate + L-Cysteine <=> AMP + Diphosphate + (R)-4'-Phosphopantothenoyl-L-cysteine (R04230, EC 6.3.2.51). Catalysed by phosphopantothenate---cysteine ligase (ATP): PPCS (112622795).
3. (R)-4'-Phosphopantothenoyl-L-cysteine => Pantetheine 4'-phosphate. (R)-4'-Phosphopantothenoyl-L-cysteine <=> Pantetheine 4'-phosphate + CO2 (R03269, EC 4.1.1.36). Catalysed by phosphopantothenoylcysteine decarboxylase: PPCDC (112627697).
4. Pantetheine 4'-phosphate <=> Dephospho-CoA. ATP + Pantetheine 4'-phosphate <=> Diphosphate + Dephospho-CoA (R03035, EC 2.7.7.3). Catalysed by phosphopantetheine adenylyltransferase / dephospho-CoA kinase: COASY (112609033).
5. Dephospho-CoA => CoA. ATP + Dephospho-CoA <=> ADP + CoA (R00130, EC 2.7.1.24). Catalysed by phosphopantetheine adenylyltransferase / dephospho-CoA kinase: COASY.

Reaction sequence 2
1. Uracil <=> 5,6-Dihydrouracil. 5,6-Dihydrouracil + NADP+ <=> Uracil + NADPH + H+ (R00978, EC 1.3.1.2). Catalysed by dihydropyrimidine dehydrogenase (NADP+): DPYD (112636894).
2. 5,6-Dihydrouracil => 3-Ureidopropionate. 5,6-Dihydrouracil + H2O <=> 3-Ureidopropionate (R02269, EC 3.5.2.2). Catalysed by dihydropyrimidinase: DPYS (112630237).
3. 3-Ureidopropionate => beta-Alanine. 3-Ureidopropionate + H2O <=> beta-Alanine + CO2 + Ammonia (R00905, EC 3.5.1.6). Catalysed by beta-ureidopropionase: UPB1 (112633740).
4. New starting compound: Thymine => (R)-5,6-Dihydrothymine. (R)-5,6-Dihydrothymine + NADP+ <=> Thymine + NADPH + H+ (R01415, EC 1.3.1.2). Catalysed by dihydropyrimidine dehydrogenase (NADP+): DPYD.
5. (R)-5,6-Dihydrothymine => (R)-3-Ureidoisobutyrate. (R)-5,6-Dihydrothymine + H2O <=> (R)-3-Ureidoisobutyrate (R03055, EC 3.5.2.2). Catalysed by dihydropyrimidinase: DPYS.
6. (R)-3-Ureidoisobutyrate => (R)-3-Amino-2-methylpropanoate. (R)-3-Ureidoisobutyrate + H2O <=> (R)-3-Amino-2-methylpropanoate + CO2 + Ammonia (R04666, EC 3.5.1.6). Catalysed by beta-ureidopropionase: UPB1.

Further reactions
- L-Valine <=> 3-Methyl-2-oxobutanoic acid. L-Valine + 2-Oxoglutarate <=> 3-Methyl-2-oxobutanoic acid + L-Glutamate (R01214, EC 2.6.1.42). Catalysed by branched-chain amino acid aminotransferase: BCAT2 (112612968), BCAT1 (112634307).
- L-Aspartate => beta-Alanine. L-Aspartate <=> beta-Alanine + CO2 (R00489, EC 4.1.1.11). Catalysed by sulfinoalanine decarboxylase / aspartate 1-decarboxylase: GADL1 (112619422), CSAD (112635001).
- 3-Aminopropanal => beta-Alanine. 3-Aminopropanal + NAD+ + H2O <=> beta-Alanine + NADH + H+ (R00904, EC 1.2.1.3). Catalysed by aldehyde dehydrogenase (NAD+): ALDH1B1 (112608057), ALDH3A2 (112609860), ALDH2 (112634095).
- Pantetheine 4'-phosphate <=> Dephospho-CoA. Dephospho-CoA + H2O <=> Pantetheine 4'-phosphate + AMP (R03036, EC 3.6.1.9). Catalysed by ectonucleotide pyrophosphatase/phosphodiesterase family member 1/3: ENPP3 (112622681), ENPP1 (112623392).
- CoA + Apo-[acyl-carrier protein] => Acyl-carrier protein + Adenosine 3',5'-bisphosphate. CoA + Apo-[acyl-carrier protein] <=> Adenosine 3',5'-bisphosphate + Acyl-carrier protein (R01625, EC 2.7.8.-). Catalysed by 4'-phosphopantetheinyl transferase: AASDHPPT (112606065).
- Pantetheine => Pantetheine 4'-phosphate. ATP + Pantetheine <=> ADP + Pantetheine 4'-phosphate (R02971, EC 2.7.1.33). Catalysed by type II pantothenate kinase: PANK3, PANK1, PANK2.
- Pantetheine => Pantothenate. Pantetheine + H2O <=> Pantothenate + Cysteamine (R02973, EC 3.5.1.92). Catalysed by pantetheine hydrolase: VNN2 (112622739), VNN1 (112622834), 112622835.
- N-((R)-Pantothenoyl)-L-cysteine => (R)-4'-Phosphopantothenoyl-L-cysteine. ATP + N-((R)-Pantothenoyl)-L-cysteine <=> ADP + (R)-4'-Phosphopantothenoyl-L-cysteine (R04391, EC 2.7.1.33). Catalysed by type II pantothenate kinase: PANK3, PANK1, PANK2.

Compounds on the reference map, across all species
CoA; Pyruvate; L-Aspartate; Adenosine 3',5'-bisphosphate; L-Cysteine; beta-Alanine; Uracil; 3-Methyl-2-oxobutanoic acid; L-Valine; Acyl-carrier protein; 5,6-Dihydrouracil; (R)-Pantoate; Spermine; Pantetheine; Pantothenate; Dephospho-CoA; 2-Dehydropantoate; (R)-4-Dehydropantoate; (R)-3,3-Dimethylmalate; Pantetheine 4'-phosphate; 3-Ureidopropionate; D-4'-Phosphopantothenate; Apo-[acyl-carrier protein]; N-((R)-Pantothenoyl)-L-cysteine; (R)-2,3-Dihydroxy-3-methylbutanoate; (R)-4'-Phosphopantothenoyl-L-cysteine; 3-Aminopropanal; Pantothenol; (S)-2-Acetolactate; (R)-4-Phosphopantoate

Name of this pathway: Pantothenate and CoA biosynthesis - Theropithecus gelada (gelada)
KEGG pathway tge00770
Class: Metabolism > Metabolism of cofactors and vitamins

Modules complete in this genome
- Pyrimidine degradation, uracil => beta-alanine, thymine => 3-aminoisobutanoate (M00046)
- Coenzyme A biosynthesis, pantothenate => CoA (M00120)

Related pathways
- Glycolysis / Gluconeogenesis; Pyrimidine metabolism; Alanine, aspartate and glutamate metabolism; Cysteine and methionine metabolism; Arginine and proline metabolism; beta-Alanine metabolism; Propanoate metabolism
